Organism: Torulaspora delbrueckii. Proteins placed by automatic annotation (unreviewed entries).

Sub-pathway: glycerone phosphate from glycerol (oxidative route)
Step 2 of 2: glycerone kinase (EC 2.7.1.29); triokinase (EC 2.7.1.28). Genes: TDEL0C00180 (TDEL_0C00180, G8ZQW5), TDEL0D00840 (TDEL_0D00840, G8ZSS4)
  dihydroxyacetone + ATP = dihydroxyacetone phosphate + ADP + H(+) [RHEA:15773]
  D-glyceraldehyde + ATP = D-glyceraldehyde 3-phosphate + ADP + H(+) [RHEA:13941]

Pathway: glycerol fermentation (polyol metabolism) in Torulaspora delbrueckii.
